Pathway: Biosynthesis of unsaturated fatty acids - Klebsiella africana
KEGG pathway kar01040
Organism: Klebsiella africana (Prokaryotes > Bacteria > Enterobacteria > Klebsiella)
Genes are placed on KEGG's reference pathway by orthology. The organism may not use every step.
Class: Metabolism > Lipid metabolism

Reactions:
* Palmitoyl-CoA => Hexadecanoic acid. Palmitoyl-CoA + H2O <=> CoA + Hexadecanoic acid (R01274, EC 3.1.2.2, 3.1.2.20, 3.1.2.-). Catalysed by acyl-CoA thioesterase I: tesA (LGL98_18975); acyl-CoA thioesterase II: tesB (LGL98_19270); acyl-CoA thioesterase: yciA (LGL98_14775).
